# A6IU17
Organism: Rattus norvegicus (translated from human by orthology)
Evidence: text mining, prediction, high-throughput screens or automatic expansion of pathway diagrams; not curated as such by hand
Identifier: A6IU17

Text-mined or predicted regulation:
Pitx2 (Pituitary homeobox 2) induces transcription of A6IU17 [ExTRI; PMID 12875982, 17965727]
A0A8I5ZMQ8 regulates transcription of A6IU17 [ENCODE-proximal, PAZAR, DoRothEA confidence D; PMID 21795385]
E2f4 regulates transcription of A6IU17 [PAZAR, DoRothEA confidence D; PMID 21247883]
Gata2 (Endothelial transcription factor GATA-2) regulates transcription of A6IU17 [PAZAR, DoRothEA confidence D; PMID 21808000]
Mitf regulates transcription of A6IU17 [PAZAR, DoRothEA confidence D; PMID 21258399]
Satb1 induces transcription of A6IU17 [ExTRI; PMID 24747435]
Sp3 induces transcription of A6IU17 [ExTRI; PMID 11004694]
Transcription factors without a cited paper, each regulates transcription of A6IU17: A6HIJ2 [JASPAR, ReMap, DoRothEA confidence C]; A6HJ62 [ARACNe-GTEx, ReMap, DoRothEA confidence C]; A6IHU9 [HOCOMOCO, PAZAR, DoRothEA confidence C]; Batf [ARACNe-GTEx, ENCODE-proximal, HOCOMOCO, ReMap, DoRothEA confidence B]; Bcl11a, Crem, Maf, Nfkb2, Pax5, Prdm14, Rbpj, Rela, Relb, Runx3, Tcf3, Terf2 [ReMap, DoRothEA confidence D]; Creb1, Usf2 [RegNetwork, TRED, DoRothEA confidence D]; E2f6, Rad21 [ENCODE-proximal]; Ebf1 [ARACNe-GTEx, ENCODE-proximal, ReMap, DoRothEA confidence C]; Egr1, Esr1, Fos, Foxa1, Hnf4a, Tfap2c, Zfp263 [PAZAR, DoRothEA confidence D]; Gata3 [JASPAR, PAZAR, DoRothEA confidence C]; Spi1 [ARACNe-GTEx, PAZAR, DoRothEA confidence D]